Protoheme biosynthesis in Geodermatophilus africanus

Class: Porphyrin-containing compound metabolism. Proteins placed by automatic annotation (unreviewed entries).

Member: coproporphyrinogen III oxidase (coproporphyrin-forming) (EC 1.3.3.15). Genes: SAMN05660209_00959 (A0A1H3DF15)
  coproporphyrinogen III + 3 O2 = coproporphyrin III + 3 H2O2 [RHEA:43436]
Member: coproporphyrin ferrochelatase (EC 4.99.1.9). Genes: cpfC (SAMN05660209_00436, A0A1H3BJI0)
  Fe-coproporphyrin III + 2 H(+) = coproporphyrin III + Fe(2+) [RHEA:49572]
